RNA processing > messenger ribonucleoparticle (mRNP) export > TREX/THO mRNP trafficking complex > mRNA export adaptor activities > mRNA-binding adaptor (ALY/Tho4)
Gossypium hirsutum, MapMan bin assignment (PLAZA 5.0)

Identifier: 16.10.1.2.1
Parent bin: RNA processing > messenger ribonucleoparticle (mRNP) export > TREX/THO mRNP trafficking complex > mRNA export adaptor activities

Genes assigned to this bin (11):
Gohir.A01G101100, Gohir.A03G039600, Gohir.A05G350000, Gohir.A07G096200, Gohir.A08G000177, Gohir.A13G228200, Gohir.D01G086000, Gohir.D03G128500, Gohir.D04G062500, Gohir.D07G100600, Gohir.D13G233800
